# A0A0G2KAX7
Organism: Rattus norvegicus (translated from human by orthology)
Evidence: text mining, prediction, high-throughput screens or automatic expansion of pathway diagrams; not curated as such by hand
Identifier: A0A0G2KAX7

Text-mined or predicted regulation:
Esr1 regulates transcription of A0A0G2KAX7 [HTRIdb, PAZAR, DoRothEA confidence D; PMID 18414489]
Transcription factors without a cited paper, each regulates transcription of A0A0G2KAX7: A0A8I5ZMQ8 [ENCODE-distal, PAZAR, DoRothEA confidence D]; A6HRJ3, A6IHA5, A6JMJ5, Ets1, Klf6, Lhx2, Mbd3, Pax6, Six5, Tfap2a [ReMap, DoRothEA confidence D]; Ep300 [ENCODE-distal]; Epas1, Foxp1, Gata2, Gata3 [PAZAR, DoRothEA confidence D]; Nr3c1 [ENCODE-proximal]; Tfap2c [ARACNe-GTEx, PAZAR, DoRothEA confidence D]